Spag9
Organism: Mus musculus (translated from human by orthology)
Identifier: Q58A65
Protein name: C-Jun-amino-terminal kinase-interacting protein 4

Regulation collected from pathway and interaction resources:
Plk1 (Serine/threonine-protein kinase PLK1) acts on Spag9 [HINT, RLIMS-P; PMID 19596235, 32707033, 33961781, 26468278]
Mapk14 (Mitogen-activated protein kinase 14) acts on Spag9 [HPRD, NetworKIN, PhosphoPoint, SPIKE; PMID 12391307, 17570479, 16189514]
Cdon (Cell adhesion molecule-related/down-regulated by oncogenes) activates Spag9 [SIGNOR; PMID 17074887, 18678706]
Map3k3 (Mitogen-activated protein kinase kinase kinase 3) acts on Spag9 [HPRD, PhosphoPoint, SPIKE; PMID 12391307, 16189514]
Atm (Serine-protein kinase ATM) acts on Spag9 [SPIKE; PMID 17525332]
Atr acts on Spag9 [SPIKE; PMID 17478428]
Cdk2 (Cyclin-dependent kinase 2) acts on Spag9 [HPRD, NetworKIN, PhosphoSite, iPTMnet, phosphoELM; PMID 17570479]
Map2k4 (Dual specificity mitogen-activated protein kinase kinase 4) acts on Spag9 [HPRD, PhosphoPoint; PMID 12391307]
Mapk8 acts on Spag9 [HPRD, PhosphoPoint; PMID 12391307]
Signalling regulators without a cited paper, each inhibits Spag9: Cdk1, Ephb2, Mapk1, Mapk4, Mapk7 [KEGG]; Dctn2, Dctn3, Dctn4, Dctn5 [Wang]
Signalling regulators without a cited paper, each activates Spag9: Csnk1d [KEGG]
Ar (Androgen receptor) regulates transcription of Spag9 [HTRIdb; PMID 20610535]
Foxp3 (Forkhead box protein P3) regulates transcription of Spag9 [HTRIdb; PMID 20554955]
Gli1 (Transcription activator GLI1) induces transcription of Spag9 [TFactS; PMID 19095649]
Phosphorylation at Thr351 by Plk1 [PhosphoSite, RLIMS-P; PMID 26468278]
Phosphorylation at Thr586 by Cdk2 [HPRD, PhosphoSite, phosphoELM]
Binding partners, no direction known: Arf6 [HINT, InnateDB, IntAct, Lit-BM-17, Wang; PMID 19644450, 19211056]; Nfkb1 [HPRD, IntAct, NetPath, SPIKE; PMID 14743216]; Rab8a [HINT, IntAct; PMID 29125462, 32017888]; Spag9 [HINT, HPRD; PMID 19644450, 12391307]